Isopentenyl diphosphate biosynthesis via mevalonate pathway in Corynebacterium lactis RW2-5

Class: Isoprenoid biosynthesis. Proteins placed by automatic annotation (unreviewed entries).

Other members. Genes: CLAC_02230 (A0A0K2GY84), CLAC_02240 (A0A0K2GZ65)
